Clusters of the STRING functional association network
Organism: Cajanus cajan

Leucine rich repeat N-terminal domain, and Malectin domain: KK1_046531, KK1_045075, KK1_044933, KK1_044832, KK1_043312, KK1_043118, KK1_042493, KK1_038692, KK1_038453, KK1_036298, KK1_035903, KK1_035904, KK1_035875, KK1_033645, KK1_032295, KK1_032294, KK1_031971, KK1_031878, KK1_027779, KK1_026245, KK1_026020, KK1_024978, KK1_024332, KK1_001896, KK1_023705, KK1_016955, KK1_017119, KK1_012419, KK1_013542, KK1_021980, KK1_008656, KK1_009329, KK1_011304, KK1_005611, KK1_005926, KK1_007178, KK1_008050, KK1_020310, KK1_020820
Mixed, incl. Pollen receptor-like kinase 1-6/SFR4-like, and Hydrogen peroxide mediated signaling pathway: KK1_046531, KK1_044832, KK1_043312, KK1_043118, KK1_042493, KK1_038692, KK1_038453, KK1_036298, KK1_035904, KK1_035875, KK1_033645, KK1_032295, KK1_032294, KK1_031878, KK1_027779, KK1_026245, KK1_026020, KK1_024978, KK1_024332, KK1_001896, KK1_023705, KK1_017119, KK1_012419, KK1_013542, KK1_021980, KK1_008656, KK1_009329, KK1_011304, KK1_005926, KK1_007178, KK1_008050, KK1_020310, KK1_020820
Mixed, incl. Hydrogen peroxide mediated signaling pathway, and Pollen receptor-like kinase 1-6/SFR4-like: KK1_046531, KK1_043312, KK1_042493, KK1_038692, KK1_038453, KK1_036298, KK1_035875, KK1_032295, KK1_032294, KK1_031878, KK1_026245, KK1_026020, KK1_024978, KK1_023705, KK1_017119, KK1_012419, KK1_013542, KK1_008656, KK1_009329, KK1_011304, KK1_007178, KK1_020820
Mostly uncharacterized, incl. Hydrogen peroxide mediated signaling pathway, and Sec16, central conserved domain: KK1_046531, KK1_043312, KK1_042493, KK1_038692, KK1_036298, KK1_035875, KK1_032295, KK1_032294, KK1_026245, KK1_024978, KK1_017119, KK1_013542, KK1_008656, KK1_009329, KK1_011304, KK1_007178
Mixed, incl. Hydrogen peroxide mediated signaling pathway, and Detection of hormone stimulus: KK1_042493, KK1_038692, KK1_035875, KK1_032294, KK1_026245
Mixed, incl. Hydrogen peroxide mediated signaling pathway, and Regulation of meristem structural organization: KK1_036298, KK1_032295, KK1_024978, KK1_017119, KK1_011304
Mixed, incl. Hydrogen peroxide mediated signaling pathway, and Malectin domain: KK1_038453, KK1_031878, KK1_026020, KK1_023705, KK1_012419, KK1_020820
Mixed, incl. SCAMP family, and Pollen receptor-like kinase 1-6/SFR4-like: KK1_043118, KK1_035904, KK1_027779, KK1_021980, KK1_005926, KK1_008050, KK1_020310
Mostly uncharacterized, incl. Ethylene-responsive protein kinase Le-CTR1, and Malectin domain: KK1_037647, KK1_035776, KK1_035184, KK1_033773, KK1_030248, KK1_016211, KK1_019071, KK1_022667, KK1_009779, KK1_006690, KK1_007670
Mixed, incl. Ethylene-responsive protein kinase Le-CTR1, and Malectin domain: KK1_030248, KK1_016211, KK1_022667, KK1_009779, KK1_006690, KK1_007670
Mixed, incl. Peptide receptor activity, and Detection of hormone stimulus: KK1_045414, KK1_038288, KK1_028170, KK1_026870, KK1_016941, KK1_005712
Leucine Rich repeat, and Leucine-rich repeat-containing N-terminal, plant-type: KK1_045561, KK1_028593, KK1_013197, KK1_005803, KK1_007297
Defense response to nematode, and Leucine-rich repeat-containing N-terminal, plant-type: KK1_027520, KK1_001705, KK1_002002, KK1_015865, KK1_016216, KK1_001684
Mixed, incl. Brassinosteroid mediated signaling pathway, and Protein IDA-like: KK1_040638, KK1_037414, KK1_032231, KK1_031168, KK1_030183, KK1_028015, KK1_028023, KK1_027275, KK1_027097, KK1_026225, KK1_024729, KK1_001480, KK1_003129, KK1_003348, KK1_003507, KK1_023144, KK1_023549, KK1_023550, KK1_018123, KK1_019120, KK1_012033, KK1_007509, KK1_007583, KK1_007582, KK1_020557, KK1_020669, KK1_021321, KK1_048254
Mixed, incl. Serine/threonine-protein kinase BSK, and BKI1/Probable membrane-associated kinase regulator 1/3/4: KK1_040638, KK1_037414, KK1_030183, KK1_028015, KK1_028023, KK1_027275, KK1_001480, KK1_003348, KK1_023144, KK1_023549, KK1_023550, KK1_019120, KK1_021321, KK1_048254
Serine/threonine-protein kinase BSK, and BKI1/Probable membrane-associated kinase regulator 1/3/4: KK1_030183, KK1_027275, KK1_001480, KK1_023549, KK1_023550, KK1_019120, KK1_021321, KK1_048254
Mixed, incl. Protein IDA-like, and Cell-cell signaling involved in cell fate commitment: KK1_032231, KK1_031168, KK1_027097, KK1_026225, KK1_024729, KK1_003129, KK1_003507, KK1_018123, KK1_012033, KK1_007509, KK1_007583, KK1_007582, KK1_020557, KK1_020669
cGMP metabolic process, and Brassinosteroid mediated signaling pathway: KK1_032231, KK1_031168, KK1_027097, KK1_003507, KK1_018123
Cell-cell signaling involved in cell fate commitment, and Protein kinase domain: KK1_026225, KK1_012033, KK1_007583, KK1_007582, KK1_020669
Sphingoid catabolic process, and Serine/threonine phosphatases, family 2C, catalytic domain: KK1_046037, KK1_033032, KK1_031179, KK1_004380, KK1_016992, KK1_009743
Mixed, incl. Malectin domain, and Longitudinal axis specification: KK1_043667, KK1_042335, KK1_039971, KK1_038466, KK1_038177, KK1_035662, KK1_030670, KK1_030668, KK1_025500, KK1_000486, KK1_023029, KK1_015889, KK1_019137, KK1_019355, KK1_008920, KK1_005884
Mixed, incl. Longitudinal axis specification, and Malectin domain: KK1_043667, KK1_042335, KK1_038177, KK1_035662, KK1_030668, KK1_025500, KK1_000486, KK1_015889, KK1_019137, KK1_019355, KK1_008920
Mixed, incl. Longitudinal axis specification, and NACHT domain: KK1_043667, KK1_042335, KK1_035662, KK1_000486, KK1_015889, KK1_019355
Mixed, incl. Leucine Rich repeats (2 copies), and Procambium histogenesis: KK1_044939, KK1_043258, KK1_032397, KK1_031707, KK1_012102, KK1_006791
Structural constituent of cell wall, and Regulation of cell morphogenesis involved in differentiation: KK1_044457, KK1_036922, KK1_019161, KK1_012699, KK1_020542
Mixed, incl. Leucine Rich repeats (2 copies), and Stigma-specific protein Stig1: KK1_027755, KK1_002728, KK1_014277, KK1_015847, KK1_023895
C-terminally encoded peptide, and Peptide hormone binding: KK1_044436, KK1_044435, KK1_027830, KK1_014979, KK1_013171, KK1_013172, KK1_013170, KK1_024188, KK1_022426, KK1_009330
Peptide hormone binding, and Response to ammonium ion: KK1_044435, KK1_014979, KK1_013170, KK1_022426, KK1_009330
Cytosolic large ribosomal subunit: KK1_040503, KK1_038937, KK1_036850, KK1_036192, KK1_036158, KK1_034637, KK1_033824, KK1_033302, KK1_029611, KK1_027490, KK1_027193, KK1_025691, KK1_025149, KK1_004185, KK1_023541, KK1_016873, KK1_008952, KK1_009442, KK1_010445, KK1_007476
ELO family, and Malectin-like domain: KK1_042908, KK1_036198, KK1_036011, KK1_025194, KK1_019923
Mixed, incl. Potato inhibitor I family, and Inorganic ion import across plasma membrane: KK1_026499, KK1_001533, KK1_011707, KK1_008308, KK1_020239
Mixed, incl. Cell division site, and Ribosomal L18 of archaea, bacteria, mitoch. and chloroplast: KK1_043075, KK1_041016, KK1_037280, KK1_036395, KK1_033059, KK1_030198, KK1_030213, KK1_029818, KK1_029817, KK1_025915, KK1_003992, KK1_008437, KK1_005713, KK1_006065, KK1_006088
Mixed, incl. Cell division site, and L-phenylalanine biosynthetic process: KK1_037280, KK1_036395, KK1_030198, KK1_030213, KK1_029817, KK1_025915, KK1_003992, KK1_005713, KK1_006065, KK1_006088
Mixed, incl. L-phenylalanine biosynthetic process, and Cotton fibre expressed protein: KK1_036395, KK1_030213, KK1_029817, KK1_006065, KK1_006088
Cytosolic large ribosomal subunit: KK1_036850, KK1_036158, KK1_034637, KK1_033824, KK1_029611, KK1_027490, KK1_027193, KK1_025691, KK1_025149, KK1_004185, KK1_023541, KK1_016873, KK1_008952, KK1_009442, KK1_007476
Ribosomal L18 of archaea, bacteria, mitoch. and chloroplast, and Protein autophosphorylation: KK1_043075, KK1_041016, KK1_033059, KK1_029818, KK1_008437
Mixed, incl. MYB-like transcription factor EOBI/EOBII-like, plant, and Leucine-rich repeats, typical (most populated) subfamily: KK1_046568, KK1_045379, KK1_038508, KK1_037973, KK1_033521, KK1_033518, KK1_033534, KK1_030911, KK1_029578, KK1_025603, KK1_000931, KK1_002256, KK1_003251, KK1_012706, KK1_008910, KK1_010582, KK1_005615, KK1_005913
Mixed, incl. Hs1pro-1 N-terminus, and Wound-induced protein WI12: KK1_038508, KK1_033521, KK1_033518, KK1_033534, KK1_030911, KK1_029578, KK1_002256
Mixed, incl. Gamma-glutamylaminecyclotransferase, and Thioredoxin-like: KK1_045379, KK1_037973, KK1_025603, KK1_000931, KK1_012706, KK1_008910, KK1_010582, KK1_005615
Mixed, incl. Ribosomal_L31e, and Ribosomal protein L44: KK1_036850, KK1_034637, KK1_029611, KK1_025691, KK1_025149, KK1_004185, KK1_023541, KK1_016873, KK1_009442, KK1_007476
